Organism: Gynuella sunshinyii YC6258. Proteins placed by automatic annotation (unreviewed entries).

Sub-pathway: L-serine from 3-phospho-D-glycerate
Step 1 of 3: phosphoglycerate dehydrogenase (EC 1.1.1.95); 2-oxoglutarate reductase (EC 1.1.1.399). Genes: YC6258_01825 (A0A0C5VU21), YC6258_05324 (A0A0C5W407)
  (2R)-3-phosphoglycerate + NAD(+) = 3-phosphooxypyruvate + NADH + H(+) [RHEA:12641]
  (R)-2-hydroxyglutarate + NAD(+) = 2-oxoglutarate + NADH + H(+) [RHEA:49612]
Step 2 of 3: phosphoserine transaminase (EC 2.6.1.52). Genes: serC (YC6258_04418, A0A0C5VAS8)
  O-phospho-L-serine + 2-oxoglutarate = 3-phosphooxypyruvate + L-glutamate [RHEA:14329]
  4-(phosphooxy)-L-threonine + 2-oxoglutarate = (R)-3-hydroxy-2-oxo-4-phosphooxybutanoate + L-glutamate [RHEA:16573]
Step 3 of 3: phosphoserine phosphatase (EC 3.1.3.3). Genes: YC6258_02005 (A0A0C5VUG6)
  O-phospho-D-serine + H2O = D-serine + phosphate [RHEA:24873]
  O-phospho-L-serine + H2O = L-serine + phosphate [RHEA:21208]

Pathway: L-serine biosynthesis (amino-acid biosynthesis) in Gynuella sunshinyii YC6258.
